Ribosome 30S subunit in Candidatus Melainabacteria bacterium

Genome GCA_016699165.1 (Other_Bacteria); 21 of 21 orthologous groups present.

- RpsA, Ribosomal protein S1 (COG0539): IPG59_12040 (QQR55744.1, 348 aa), IPG59_15860 (QQR56471.1, 255 aa), IPG59_15865 (QQR56472.1, 163 aa)
- RpsB, Ribosomal protein S2 (COG0052): IPG59_18520 (QQR56963.1, 280 aa)
- RpsC, Ribosomal protein S3 (COG0092): IPG59_21930 (QQR57601.1, 249 aa)
- RpsD, Ribosomal protein S4 or related protein (COG0522): IPG59_19280 (QQR57105.1, 200 aa)
- RpsE, Ribosomal protein S5 (COG0098): IPG59_21985 (QQR57610.1, 207 aa)
- RpsF, Ribosomal protein S6 (COG0360): IPG59_06070 (QQR59054.1, 108 aa)
- RpsG, Ribosomal protein S7 (COG0049): IPG59_04710 (QQR58801.1, 156 aa)
- RpsH, Ribosomal protein S8 (COG0096): IPG59_21970 (QQR57607.1, 133 aa)
- RpsI, Ribosomal protein S9 (COG0103): IPG59_22055 (QQR57623.1, 132 aa)
- RpsJ, Ribosomal protein S10 (COG0051): IPG59_21890 (QQR57593.1, 117 aa)
- RpsK, Ribosomal protein S11 (COG0100): IPG59_22030 (QQR57619.1, 130 aa)
- RpsL, Ribosomal protein S12 (COG0048): IPG59_04715 (QQR58802.1, 137 aa)
- RpsM, Ribosomal protein S13 (COG0099): IPG59_22025 (QQR57618.1, 128 aa)
- RpsN, Ribosomal protein S14 (COG0199): IPG59_21965 (QQR60295.1, 63 aa)
- RpsO, Ribosomal protein S15P/S13E (COG0184): IPG59_06175 (QQR59075.1, 89 aa)
- RpsP, Ribosomal protein S16 (COG0228): IPG59_10525 (QQR59891.1, 83 aa)
- RpsQ, Ribosomal protein S17 (COG0186): IPG59_21945 (QQR57604.1, 97 aa)
- RpsR, Ribosomal protein S18 (COG0238): IPG59_06060 (QQR60159.1, 88 aa), IPG59_14095 (QQR56135.1, 84 aa)
- RpsS, Ribosomal protein S19 (COG0185): IPG59_21920 (QQR57599.1, 93 aa)
- RpsT, Ribosomal protein S20 (COG0268): IPG59_04985 (QQR58853.1, 90 aa)
- RpsU, Ribosomal protein S21 (COG0828): IPG59_10075 (QQR59806.1, 57 aa)
